Histidine metabolism in Pseudomonas alloputida
Subsystem of 1940621.7 (emmamglass/ProbioticsAndWomensHealth), a genome-scale metabolic model of Pseudomonas alloputida. It holds 17 reactions and 26 genes.
The model file names no subsystems; reactions are grouped by the subsystem or pathway that their identifiers have in BiGG, VMH, KEGG or MetaCyc, so a group may be only a fragment of its pathway.
Identifiers like ppu:PP_5258 are KEGG genes, often of other species, which seem to stand in for this genome's matching genes.

reaction | equation | compartment | EC | gene rule | PMID
Imidazole acetaldehyde:NAD+ oxidoreductase | Imidazole acetaldehyde + H2O + NAD ⇌ 4-Imidazoleacetate + NADH + 2 H+ | cytosol | 1.2.1.3 | ppu:PP_5258 or ppx:T1E_3939 or bxe:Bxe_A0172 or ctt:CtCNB1_3907 or cnc:CNE_BB1p05400 | -
N-Methylhistamine:Oxygen Oxidoreductase (Deaminating) (Copper-Containing) | 3-Methylhistamine + H2O + O2 → Methylimidazoleacetaldehyde + NH3 + H2O2 | cytosol | 1.4.3.4 | ppu:PP_4983 | -
4,5-Dihydro-4-oxo-5-imidazolepropanoate hydro-lyase | 4-Imidazolone-5-propanoate ⇌ Urocanate + H2O | cytosol | 4.2.1.49 | ppu:PP_5033 | -
Phosphoribosyladenosine Triphosphate:Pyrophosphate Phosphoribosyltransferase | ATP + PRPP → PPi + H+ + Phosphoribosyl-ATP | cytosol | 2.4.2.17 | ppu:PP_0965 or ppu:PP_4890 | -
Phosphoribosyl-Atp Pyrophosphatase | Phosphoribosyl-ATP + H2O → PPi + 2 H+ + Phosphoribosyl-AMP | cytosol | 3.6.1.31 | ppu:PP_5015 | -
1-(5-phospho-D-ribosyl)-AMP 1,6-hydrolase | Phosphoribosyl-AMP + H2O ⇌ phosphoribosylformiminoaicar-phosphate | cytosol | 3.5.4.19 | pcz:PCL1606_00380 or ppu:PP_5014 | -
1-(5-Phosphoribosyl)-5-[(5-Phosphoribosylamino)Methylideneamino]Imidazole-4-Carboxamide Ketol-Isomerase | phosphoribosylformiminoaicar-phosphate ⇌ phosphoribulosylformimino-AICAR-phosphate | cytosol | 5.3.1.16 | ppu:PP_0292 | -
GLUTAMIDOTRANS-RXN | phosphoribulosylformimino-AICAR-phosphate + L-Glutamine → D-erythro-imidazol-glycerol-phosphate + AICAR + L-Glutamate + H+ | cytosol | 2.4.2.-, 4.1.3.-, 4.3.2.10 | rsy:RSUY_05230 or ppu:PP_0293 or ppu:PP_0290 | -
5-Amino-2-oxopentanoate:2-oxoglutarate aminotransferase | imidazole acetol-phosphate + L-Glutamate ⇌ L-histidinol-phosphate + 2-Oxoglutarate | cytosol | 2.6.1.9 | ppu:PP_0967 | -
HISTIDPHOS-RXN | H2O + L-histidinol-phosphate → Phosphate + L-Histidinol | cytosol | 3.1.3.15 | - | -
Histidinol dehydrogenase | L-Histidinol + NAD ⇌ NADH + H+ + L-Histidinal | cytosol | 1.1.1.23 | ppu:PP_0966 | -
Histidinal dehydrogenase | L-Histidinal + H2O + NAD ⇌ L-Histidine + NADH + 2 H+ | cytosol | 1.1.1.23 | ppu:PP_0966 | -
L-Histidine Ammonia-Lyase (Urocanate-Forming) | L-Histidine → Urocanate + NH3 | cytosol | 4.3.1.3 | ppu:PP_5032 or cof:FOZ74_06770 | -
N-Formyl-L-glutamate amidohydrolase | N-Formyl-L-glutamate + H2O ⇌ L-Glutamate + Formate | cytosol | 3.5.1.68 | ppu:PP_5029 | -
D-erythro-1-(Imidazol-4-yl)glycerol 3-phosphate hydro-lyase | D-erythro-imidazol-glycerol-phosphate → H2O + imidazole acetol-phosphate | cytosol | 4.2.1.19 | ppu:PP_0289 | -
4-imidazolone-5-propanoate amidohydrolase | H2O + 4-Imidazolone-5-propanoate → N-Formimino-L-glutamate | cytosol | 3.5.2.7 | ppu:PP_5030 or rmg:Rhom172_1196 | -
N-Formimino-L-glutamate iminohydrolase | N-Formimino-L-glutamate + H2O ⇌ N-Formyl-L-glutamate + NH3 | cytosol | 3.5.3.13 | ppu:PP_5036 or mno:Mnod_1040 | -